# Sesquiterpenoid and triterpenoid biosynthesis - Streptomyces xanthii
KEGG pathway sxn00909
Organism: Streptomyces xanthii (Prokaryotes > Bacteria > Actinomycetota > Streptomyces)
Projected from a reference pathway through KEGG orthologs, so not all of it need apply to this organism.
Class: Metabolism > Metabolism of terpenoids and polyketides

Reactions
  Squalene <=> Diploptene (R07322, EC 5.4.99.17). Catalysed by squalene-hopene/tetraprenyl-beta-curcumene cyclase: shc (IAG42_05315).
  Squalene => Diplopterol. Squalene + H2O <=> Diplopterol (R07323, EC 4.2.1.129). Catalysed by squalene-hopene/tetraprenyl-beta-curcumene cyclase: shc.
  trans,trans-Farnesyl diphosphate => (+)-epi-Isozizaene. trans,trans-Farnesyl diphosphate <=> (+)-epi-Isozizaene + Diphosphate (R07830, EC 4.2.3.37). Catalysed by epi-isozizaene synthase: IAG42_11640.
  (+)-epi-Isozizaene => (5S)-Albaflavenol. (+)-epi-Isozizaene + 2 Reduced [2Fe-2S] ferredoxin + 2 H+ + Oxygen <=> (5S)-Albaflavenol + 2 Oxidized [2Fe-2S] ferredoxin + H2O (R08851, EC 1.14.15.39). Catalysed by epi-isozizaene 5-monooxygenase / beta-farnesene synthase: IAG42_11635.
  (5S)-Albaflavenol => Albaflavenone. (5S)-Albaflavenol + 2 Reduced [2Fe-2S] ferredoxin + 2 H+ + Oxygen <=> Albaflavenone + 2 Oxidized [2Fe-2S] ferredoxin + 2 H2O (R08852, EC 1.14.15.39). Catalysed by epi-isozizaene 5-monooxygenase / beta-farnesene synthase: IAG42_11635.
  (5S)-Albaflavenol => Albaflavenone. (5R)-Albaflavenol + 2 Reduced [2Fe-2S] ferredoxin + 2 H+ + Oxygen <=> Albaflavenone + 2 Oxidized [2Fe-2S] ferredoxin + 2 H2O (R08854, EC 1.14.15.39). Catalysed by epi-isozizaene 5-monooxygenase / beta-farnesene synthase: IAG42_11635.
  (+)-epi-Isozizaene => (5S)-Albaflavenol. (+)-epi-Isozizaene + 2 Reduced [2Fe-2S] ferredoxin + 2 H+ + Oxygen <=> (5R)-Albaflavenol + 2 Oxidized [2Fe-2S] ferredoxin + H2O (R08853, EC 1.14.15.39). Catalysed by epi-isozizaene 5-monooxygenase / beta-farnesene synthase: IAG42_11635.
  trans,trans-Farnesyl diphosphate => beta-Farnesene. trans,trans-Farnesyl diphosphate <=> beta-Farnesene + Diphosphate (R08695, EC 4.2.3.47). Catalysed by epi-isozizaene 5-monooxygenase / beta-farnesene synthase: IAG42_11635.
